tRNA modification in Indioceanicola profundi SCSIO 08040

Genome GCF_003568845.1 (Alphaproteobacteria); 32 of 67 orthologous groups present.

- DusA, tRNA-dihydrouridine synthase (COG0042; EC 1.3.1.91): DOL89_RS06415 (WP_119678386.1, 353 aa)
  (1) 5,6-dihydrouridine(20) in tRNA + NADP(+) = uridine(20) in tRNA + NADPH + H(+). (2) 5,6-dihydrouridine(20) in tRNA + NAD(+) = uridine(20) in tRNA + NADH + H(+)
- MiaA, tRNA A37 N6-isopentenylltransferase MiaA (COG0324; EC 2.5.1.75): DOL89_RS10070 (WP_119679029.1, 340 aa)
  adenosine(37) in tRNA + dimethylallyl diphosphate = N(6)-dimethylallyladenosine(37) in tRNA + diphosphate
- MiaB, tRNA A37 methylthiotransferase MiaB (COG0621; EC 2.8.4.3): DOL89_RS14995 (WP_119679873.1, 463 aa), DOL89_RS16290 (WP_119680104.1, 445 aa), DOL89_RS18845 (WP_119680902.1, 440 aa)
  N(6)-dimethylallyladenosine(37) in tRNA + (sulfur carrier)-SH + AH2 + 2 S-adenosyl-L-methionine = 2-methylsulfanyl-N(6)-dimethylallyladenosine(37) in tRNA + (sulfur carrier)-H + 5'-deoxyadenosine + L-methionine + A + S-adenosyl-L-homocysteine + 2 H(+)
- TsaC, tRNA A37 threonylcarbamoyladenosine synthetase subunit TsaC/SUA5/YrdC (COG0009; EC 2.7.7.87): DOL89_RS05995 (WP_119678315.1, 328 aa)
  L-threonine + hydrogencarbonate + ATP = L-threonylcarbamoyladenylate + diphosphate + H2O
- TsaD, tRNA A37 threonylcarbamoyltransferase TsaD (COG0533; EC 2.3.1.234): DOL89_RS11635 (WP_119680384.1, 357 aa)
  L-threonylcarbamoyladenylate + adenosine(37) in tRNA = N(6)-L-threonylcarbamoyladenosine(37) in tRNA + AMP + H(+)
- TsaE, tRNA A37 threonylcarbamoyladenosine biosynthesis protein TsaE (COG0802): DOL89_RS14520 (WP_119679792.1, 155 aa)
- TrmB, tRNA G46 N7-methylase TrmB (COG0220; EC 2.1.1.33): DOL89_RS15805 (WP_119680018.1, 235 aa)
  guanosine(46) in tRNA + S-adenosyl-L-methionine = N(7)-methylguanosine(46) in tRNA + S-adenosyl-L-homocysteine
- TrmD, tRNA G37 N-methylase TrmD (COG0336; EC 2.1.1.228): DOL89_RS01085 (WP_263973588.1, 266 aa)
  guanosine(37) in tRNA + S-adenosyl-L-methionine = N(1)-methylguanosine(37) in tRNA + S-adenosyl-L-homocysteine + H(+)
- MnmA, tRNA U34 2-thiouridine synthase MnmA/TrmU, contains the PP-loop ATPase domain (COG0482; EC 2.8.1.13): DOL89_RS08165 (WP_119680320.1, 377 aa)
  S-sulfanyl-L-cysteinyl-[protein] + uridine(34) in tRNA + AH2 + ATP = 2-thiouridine(34) in tRNA + L-cysteinyl-[protein] + A + AMP + diphosphate + H(+)
- MnmE, tRNA U34 5-carboxymethylaminomethyl modifying GTPase MnmE/TrmE (COG0486): DOL89_RS14625 (WP_119679810.1, 440 aa)
- MnmG, tRNA U34 5-carboxymethylaminomethyl modifying enzyme MnmG/GidA (COG0445): DOL89_RS14630 (WP_119679811.1, 619 aa)
- PcnB, tRNA nucleotidyltransferase/poly(A) polymerase (COG0617; EC 2.7.7.72): DOL89_RS16150 (WP_225889829.1, 436 aa)
  a tRNA precursor + 2 CTP + ATP = a tRNA with a 3' CCA end + 3 diphosphate
- QueD, 6-pyruvoyl-tetrahydropterin synthase (COG0720; EC 4.1.2.50): DOL89_RS14785 (WP_119679837.1, 133 aa)
  7,8-dihydroneopterin 3'-triphosphate + H2O = 6-carboxy-5,6,7,8-tetrahydropterin + triphosphate + acetaldehyde + 2 H(+)
- SpoU, tRNA G18 (ribose-2'-O)-methylase SpoU (COG0566; EC 2.1.1.34): DOL89_RS01795 (WP_119677611.1, 320 aa), DOL89_RS05390 (WP_119678212.1, 248 aa), DOL89_RS15585 (WP_119679978.1, 201 aa), DOL89_RS20800 (WP_119681244.1, 288 aa)
  guanosine(18) in tRNA + S-adenosyl-L-methionine = 2'-O-methylguanosine(18) in tRNA + S-adenosyl-L-homocysteine + H(+)
- TadA, tRNA(Arg) A34 adenosine deaminase TadA (COG0590; EC 3.5.4.33): DOL89_RS02490 (WP_119677725.1, 157 aa), DOL89_RS08705 (WP_119680331.1, 144 aa)
  adenosine(34) in tRNA + H2O + H(+) = inosine(34) in tRNA + NH4(+)
- RluF, tRNA(Tyr)-35 pseudouridylate synthase RluF (COG1187): DOL89_RS13605 (WP_119679638.1, 235 aa), DOL89_RS20795 (WP_119681243.1, 212 aa)
- Tgt, Queuine/archaeosine tRNA-ribosyltransferase (COG0343; EC 2.4.2.29): DOL89_RS16235 (WP_119680093.1, 399 aa)
  7-aminomethyl-7-carbaguanine + guanosine(34) in tRNA = 7-aminomethyl-7-carbaguanosine(34) in tRNA + guanine
- TilS, tRNA(Ile)-lysidine synthase TilS/MesJ or tRNA-C32 2-thiocytidine synthase TtcA (COG0037; EC 6.3.4.19;EC 2.8.1.-): DOL89_RS08090 (WP_162937392.1, 426 aa)
  cytidine(34) in tRNA(Ile2) + L-lysine + ATP = lysidine(34) in tRNA(Ile2) + AMP + diphosphate + H(+)
- Trm4, tRNA-C34 or C48 C5-methylase Trm4/Trm9 (COG0144; EC:2.1.1.229;EC 2.1.1.-): DOL89_RS05395 (WP_119678213.1, 453 aa), DOL89_RS11550 (WP_119679292.1, 432 aa)
  5-(carboxymethyl)uridine(34) in tRNA + S-adenosyl-L-methionine = 5-(2-methoxy-2-oxoethyl)uridine(34) in tRNA + S-adenosyl-L-homocysteine
- Trm7, tRNA-C32/G34 (ribose-2'-O)-methylase Trm7 (COG0293; EC 2.1.1.205): DOL89_RS05380 (WP_119678210.1, 235 aa)
  cytidine(32)/guanosine(34) in tRNA + 2 S-adenosyl-L-methionine = 2'-O-methylcytidine(32)/2'-O-methylguanosine(34) in tRNA + 2 S-adenosyl-L-homocysteine + 2 H(+)
- TrmA, tRNA/tmRNA/rRNA uracil-C5-methylase, TrmA/RlmC/RlmD family (COG2265; EC 2.1.1.35;EC 2.1.1.189;EC 2.1.1.190): DOL89_RS09095 (WP_119678857.1, 246 aa), DOL89_RS15630 (WP_318658517.1, 119 aa), DOL89_RS25955 (WP_318658516.1, 360 aa)
  uridine(54) in tRNA + S-adenosyl-L-methionine = 5-methyluridine(54) in tRNA + S-adenosyl-L-homocysteine + H(+); uridine(747) in 23S rRNA + S-adenosyl-L-methionine = 5-methyluridine(747) in 23S rRNA + S-adenosyl-L-homocysteine + H(+); uridine(1939) in 23S rRNA + S-adenosyl-L-methionine = 5-methyluridine(1939) in 23S rRNA + S-adenosyl-L-homocysteine + H(+)
- TrmFO, Folate-dependent tRNA-U54 methylase TrmFO/GidA (COG1206; EC 2.1.1.74): DOL89_RS06005 (WP_119680283.1, 462 aa)
  (1) uridine(54) in tRNA + (6R)-5,10-methylene-5,6,7,8-tetrahydrofolate + NADH + H(+) = 5-methyluridine(54) in tRNA + (6S)-5,6,7,8-tetrahydrofolate + NAD(+). (2) uridine(54) in tRNA + (6R)-5,10-methylene-5,6,7,8-tetrahydrofolate + NADPH + H(+) = 5-methyluridine(54) in tRNA + (6S)-5,6,7,8-tetrahydrofolate + NADP(+)
- TrmJ, tRNA-C32,U32 (ribose-2'-O)-methylase TrmJ or a related methyltransferase (COG0565; EC 2.1.1.200): DOL89_RS06840 (WP_119678460.1, 267 aa)
  (1) cytidine(32) in tRNA + S-adenosyl-L-methionine = 2'-O-methylcytidine(32) in tRNA + S-adenosyl-L-homocysteine + H(+). (2) uridine(32) in tRNA + S-adenosyl-L-methionine = 2'-O-methyluridine(32) in tRNA + S-adenosyl-L-homocysteine + H(+)
- CmoB, tRNA-U34 carboxymethyltransferase CmoB (COG0500; EC 2.5.1.-): DOL89_RS08855 (WP_119678817.1, 395 aa), DOL89_RS12665 (WP_119679483.1, 194 aa)
- CmoM, tRNA-U34 5-carboxymethoxyuridine methylase CmoM (COG2227; EC:2.1.1.-): DOL89_RS03785 (WP_119680225.1, 200 aa), DOL89_RS10245 (WP_119680362.1, 258 aa), DOL89_RS10540 (WP_119679110.1, 197 aa), DOL89_RS11605 (WP_119679303.1, 271 aa), DOL89_RS12650 (WP_119679480.1, 251 aa), DOL89_RS16840 (WP_119680557.1, 252 aa), DOL89_RS17250 (WP_225890020.1, 218 aa), DOL89_RS24985 (WP_162937561.1, 246 aa)
- TapT, tRNA-U47 aminocarboxypropyltransferase TapT (COG1187; EC:2.5.1.25): DOL89_RS13605 (WP_119679638.1, 235 aa), DOL89_RS20795 (WP_119681243.1, 212 aa)
  a uridine in tRNA + S-adenosyl-L-methionine = a 3-[(3S)-3-amino-3-carboxypropyl]uridine in tRNA + S-methyl-5'-thioadenosine + H(+)
- TrmL, tRNA(Leu) C34 or U34 (ribose-2'-O)-methylase TrmL, contains SPOUT domain (COG0219; EC 2.1.1.207): DOL89_RS01455 (WP_119680169.1, 154 aa)
  (1) cytidine(34) in tRNA + S-adenosyl-L-methionine = 2'-O-methylcytidine(34) in tRNA + S-adenosyl-L-homocysteine + H(+). (2) 5-carboxymethylaminomethyluridine(34) in tRNA(Leu) + S-adenosyl-L-methionine = 5-carboxymethylaminomethyl-2'-O-methyluridine(34) in tRNA(Leu) + S-adenosyl-L-homocysteine + H(+)
- TrmN6, tRNA1(Val) A37 N6-methylase TrmN6 (COG4123; EC 2.1.1.223): DOL89_RS02560 (WP_119677737.1, 259 aa)
  adenosine(37) in tRNA1(Val) + S-adenosyl-L-methionine = N(6)-methyladenosine(37) in tRNA1(Val) + S-adenosyl-L-homocysteine + H(+)
- TrmO, tRNA (Thr-GGU) A37 N6-methylase (COG1720; EC 2.1.1.-): DOL89_RS22210 (WP_225890085.1, 165 aa)
- TrmR, tRNA 5-hydroxyU34 O-methylase TrmR/YrrM (COG4122; EC 2.1.1.-): DOL89_RS00835 (WP_119680151.1, 204 aa), DOL89_RS23085 (WP_119681701.1, 258 aa)
- TruA, tRNA-U38,U39,U40 pseudouridine synthase TruA (COG0101; EC 5.4.99.12): DOL89_RS13325 (WP_119679588.1, 246 aa)
  uridine(38/39/40) in tRNA = pseudouridine(38/39/40) in tRNA
- TruB, tRNA-U55 pseudouridine synthase TruB (COG0130; EC 5.4.99.25): DOL89_RS14960 (WP_318658514.1, 308 aa)
  uridine(55) in tRNA = pseudouridine(55) in tRNA
Not found in this genome: MiaE (COG4445), TsaB (COG1214), TcdA (COG1179), Bud32 (COG3642), Pcc1 (COG2892), Trm11 (COG1041), MnmC (COG4121), QueA (COG0809), QueC (COG0603), QueE (COG0602), QueFC (COG0780), QueG (COG1600), CCA1 (COG1746), Cgi121 (COG1617), Gcd14 (COG2519), Pus10 (COG1258), SEN2 (COG1676), SelU (COG2603), Tan1 (COG1818), Thg1 (COG4021), TiaS (COG1571), TmcA (COG1444), TmcAL (COG1323), Trl1 (COG5324), Trm5 (COG2520), Dcm (COG0270), TrmK (COG2384), TrmY (COG1901), Trm1 (COG1867), Trm10 (COG2419), Trm14 (COG0116), TruD (COG0585), Tyw1 (COG0731), Tyw3 (COG1590),  (COG2117)
